(R)-pantothenate biosynthesis in Desulfuromonas acetoxidans DSM 684

Class: Cofactor biosynthesis. Proteins placed by automatic annotation (unreviewed entries).

Sub-pathway: (R)-pantoate from 3-methyl-2-oxobutanoate
Step 1 of 2: 3-methyl-2-oxobutanoate hydroxymethyltransferase (EC 2.1.2.11). Genes: panB (Dace_1831, Q1K1M1)
  (6R)-5,10-methylene-5,6,7,8-tetrahydrofolate + 3-methyl-2-oxobutanoate + H2O = 2-dehydropantoate + (6S)-5,6,7,8-tetrahydrofolate [RHEA:11824]
Step 2 of 2: 2-dehydropantoate 2-reductase (EC 1.1.1.169). Genes: Dace_2777 (Q1K1V7), Dace_2125 (Q1K2K8)
  (R)-pantoate + NADP(+) = 2-dehydropantoate + NADPH + H(+) [RHEA:16233]

Sub-pathway: (R)-pantothenate from (R)-pantoate and beta-alanine
Step 1 of 1: pantoate--beta-alanine ligase (AMP-forming) (EC 6.3.2.1). Genes: panC (Dace_1830, Q1K1M2)
  (R)-pantoate + beta-alanine + ATP = (R)-pantothenate + AMP + diphosphate + H(+) [RHEA:10912]
